EMBL GEMs Shewanella denitrificans OS217: Methionine Metabolism
Organism: Shewanella denitrificans OS217
17 reactions and 14 genes.
The model file names no subsystems; reactions are grouped by the subsystem or pathway that their identifiers have in BiGG, VMH, KEGG or MetaCyc, so a group may be only a fragment of its pathway.

reaction | equation | compartment | EC | gene rule | PMID
AHCYSNS: S-adenosylhomocysteine nucleosidase | S-Adenosyl-L-homocysteine + H2O -> Adenine + S-Ribosyl-L-homocysteine | cytosol | 3.2.2.9 | WP_011497230.1 | -
RHCCE: S-ribosylhomocysteine cleavage enzyme | S-Ribosyl-L-homocysteine -> 4,5-dihydroxy-2,3-pentanedione + L-Homocysteine | cytosol | 4.4.1.21 | WP_011495433.1 | -
DHPTDCs: 4,5-dihydroxy-2,3-pentanedione cyclization (spontaneous) | 4,5-dihydroxy-2,3-pentanedione -> H2O + 4-hydroxy-5-methyl-3(2H)-furanone | cytosol | - | none (spontaneous) | -
CYSTS: Cystathionine beta synthase | L-Homocysteine + L-Serine -> L-Cystathionine + H2O | cytosol | 4.2.1.22 | WP_011495046.1 | -
CYSTL: Cystathionine b-lyase | L-Cystathionine + H2O -> L-Homocysteine + Ammonium + Pyruvate | cytosol | 4.4.1.8 | WP_011496744.1 | -
METS: Methionine synthase | 5-Methyltetrahydrofolate + L-Homocysteine -> H+ + L-Methionine + 5,6,7,8-Tetrahydrofolate | cytosol | 2.1.1.13 | WP_011495187.1 or WP_011495565.1 | -
METAT: Methionine adenosyltransferase | ATP + H2O + L-Methionine -> S-Adenosyl-L-methionine + Phosphate + Diphosphate | cytosol | 2.5.1.6 | WP_011495532.1 | -
METGL: Methionine g lyase | H2O + L-Methionine -> 2-Oxobutanoate + Ammonium + Methanethiol | cytosol | 4.4.1.11 | WP_011496952.1 | -
METOX1s: Methionine oxidation (spontaneous) | Hydrogen peroxide + L-Methionine -> H2O + L-Methionine Sulfoxide | cytosol | - | none (spontaneous) | -
METSOXR1: L-methionine-S-oxide reductase | L-Methionine Sulfoxide + Reduced thioredoxin -> H2O + L-Methionine + Oxidized thioredoxin | cytosol | 1.8.4.14 | WP_011496225.1 or WP_011496735.1 | -
METOX2s: Methionine oxidation 2 (spontaneous) | Hydrogen peroxide + L-Methionine -> H2O + L-methionine-R-sulfoxide | cytosol | - | none (spontaneous) | -
METSOXR2: L-methionine-R-sulfoxide reductase | L-methionine-R-sulfoxide + Reduced thioredoxin -> H2O + L-Methionine + Oxidized thioredoxin | cytosol | 1.8.4.14 | WP_011496735.1 | -
METS_1: METS | 5-Methyltetrahydrofolate + L-Homocysteine -> L-Methionine + 5,6,7,8-Tetrahydrofolate | cytosol | 2.1.1.13 | WP_011495187.1 or WP_011495565.1 | -
HSERTA: Homoserine O trans acetylase | Acetyl-CoA + L-Homoserine <-> CoA + O Acetyl L homoserine | cytosol | 2.3.1.31 | WP_011497709.1 | -
AHSERL2: O acetylhomoserine  thiol  lyase | Hydrogen sulfide + O Acetyl L homoserine -> Acetate + H+ + L-Homocysteine | cytosol | 2.5.1.49 | WP_011495277.1 | -
HSST: Homoserine O-succinyltransferase | L-Homoserine + Succinyl-CoA -> CoA + O-Succinyl-L-homoserine | cytosol | 2.3.1.46 | WP_011497018.1 | -
SHSL1: O-succinylhomoserine lyase (L-cysteine) | L-Cysteine + O-Succinyl-L-homoserine -> L-Cystathionine + H+ + Succinate | cytosol | 2.5.1.48 | WP_011495070.1 | -